Isopentenyl diphosphate biosynthesis via mevalonate pathway in Methanobrevibacter gottschalkii DSM 11977

Class: Isoprenoid biosynthesis. Proteins placed by automatic annotation (unreviewed entries).

Sub-pathway: isopentenyl diphosphate from (R)-mevalonate
Step 1 of 3: mevalonate kinase (EC 2.7.1.36). Genes: mvk (EDC42_0998, A0A3N5B2R9)
  (R)-mevalonate + ATP = (R)-5-phosphomevalonate + ADP + H(+) [RHEA:17065]
